Cysteine Metabolism in Gordonia bronchialis DSM 43247
Subsystem of EMBL GEMs Gordonia bronchialis DSM 43247, a genome-scale metabolic model of Gordonia bronchialis DSM 43247. It holds 9 reactions and 15 genes.
The model file names no subsystems; reactions are grouped by the subsystem or pathway that their identifiers have in BiGG, VMH, KEGG or MetaCyc, so a group may be only a fragment of its pathway.

reaction | equation | compartment | EC | gene rule | PMID
AMPTASECG: Alanyl aminopeptidase (cys-gly) | Cys-Gly + H2O → L-Cysteine + Glycine | cytosol | 3.4.13.18 | WP_012834796.1 or WP_041920396.1 | -
AHSERL4: Cysteine synthase  Thiosulfate | O-Acetyl-L-serine + Reduced thioredoxin + Thiosulfate ⇌ Acetate + L-Cysteine + H+ + Sulfite + Oxidized thioredoxin | cytosol | 2.5.1.47, 2.5.1.49, 4.2.99.8 | - | -
CYSDS: Cysteine Desulfhydrase | L-Cysteine + H2O → Hydrogen sulfide + Ammonium + Pyruvate | cytosol | 4.4.1.8 | WP_012833797.1 | -
CYSS: Cysteine synthase | O-Acetyl-L-serine + Hydrogen sulfide → Acetate + L-Cysteine + H+ | cytosol | 2.5.1.65 | WP_012832932.1 or WP_012833779.1 or WP_012834385.1 | -
SADT2: Sulfate adenyltransferase | ATP + GTP + H2O + Sulfate → Adenosine 5'-phosphosulfate + GDP + Phosphate + Diphosphate | cytosol | 2.7.7.4 | WP_012835485.1 or (WP_012832824.1 and WP_012832825.1) | -
ADSK: Adenylyl-sulfate kinase | Adenosine 5'-phosphosulfate + ATP → ADP + H+ + 3'-Phosphoadenylyl sulfate | cytosol | 2.7.1.25 | WP_012832824.1 and WP_012832825.1 | -
PAPSR: Phosphoadenylyl-sulfate reductase (thioredoxin) | 3'-Phosphoadenylyl sulfate + Reduced thioredoxin → 2 H+ + Adenosine 3',5'-bisphosphate + Sulfite + Oxidized thioredoxin | cytosol | 1.8.4.8 | WP_012833766.1 or WP_012834888.1 or WP_012836059.1 | -
BPNT: 3',5'-bisphosphate nucleotidase | H2O + Adenosine 3',5'-bisphosphate → AMP + Phosphate | cytosol | 3.1.3.7 | WP_012832826.1 or WP_012833179.1 | -
SERAT: Serine O-acetyltransferase | Acetyl-CoA + L-Serine ⇌ O-Acetyl-L-serine + CoA | cytosol | 2.3.1.30 | WP_012832951.1 | -

Genes: WP_012832824.1, WP_012832825.1, WP_012834796.1, WP_041920396.1, WP_012832826.1, WP_012833179.1, WP_012833797.1, WP_012832932.1, WP_012833779.1, WP_012834385.1, WP_012833766.1, WP_012834888.1, WP_012836059.1, WP_012835485.1, WP_012832951.1